One subsystem of EMBL GEMs Sharpea azabuensis DSM 18934, a genome-scale metabolic model of Sharpea azabuensis DSM 18934: 61 reactions and 46 genes.
The model file names no subsystems; reactions are grouped by the subsystem or pathway that their identifiers have in BiGG, VMH, KEGG or MetaCyc, so a group may be only a fragment of its pathway.

reaction | equation | compartment | EC | gene rule | PMID
4-aminobenzoate synthase | 4-amino-4-deoxychorismate -> 4-Aminobenzoate + H+ + Pyruvate | cytosol | 4.1.3.38 | mltG [WP_033163512_1] | -
1-deoxy-D-xylulose 5-phosphate synthase | Glyceraldehyde 3-phosphate + H+ + Pyruvate -> CO2 + 1-deoxy-D-xylulose 5-phosphate | cytosol | 2.2.1.7 | dxs [WP_033161794_1] | -
1-deoxy-D-xylulose reductoisomerase | 1-deoxy-D-xylulose 5-phosphate + H+ + NADPH -> 2-C-methyl-D-erythritol 4-phosphate + NADP+ | cytosol | 1.1.1.267 | dxr [WP_033161831_1] | -
2-C-methyl-D-erythritol 4-phosphate cytidylyltransferase | 2-C-methyl-D-erythritol 4-phosphate + CTP + H+ -> 4-(cytidine 5'-diphospho)-2-C-methyl-D-erythritol + Diphosphate | cytosol | 2.7.7.60 | ispD [WP_033162196_1] or T529_RS0104585 [WP_033162440_1] or T529_RS0112010 [WP_033163839_1] | -
4-(cytidine 5'-diphospho)-2-C-methyl-D-erythritol kinase | 4-(cytidine 5'-diphospho)-2-C-methyl-D-erythritol + ATP -> 2-phospho-4-(cytidine 5'-diphospho)-2-C-methyl-D-erythritol + ADP + H+ | cytosol | 2.7.1.148 | ispE [WP_033163313_1] | -
2-C-methyl-D-erythritol 2,4-cyclodiphosphate synthase | 2-phospho-4-(cytidine 5'-diphospho)-2-C-methyl-D-erythritol -> 2-C-methyl-D-erythritol 2,4-cyclodiphosphate + CMP | cytosol | 4.6.1.12 | ispF [WP_033163303_1] | -
2C-methyl-D-erythritol 2,4 cyclodiphosphate dehydratase | 2-C-methyl-D-erythritol 2,4-cyclodiphosphate + NADH -> 1-hydroxy-2-methyl-2-(E)-butenyl 4-diphosphate + H2O + NAD+ | cytosol | - | ispG [WP_033162829_1] | -
1-hydroxy-2-methyl-2-(E)-butenyl 4-diphosphate reductase (dmpp) | H+ + 1-hydroxy-2-methyl-2-(E)-butenyl 4-diphosphate + NADH -> Dimethylallyl diphosphate + H2O + NAD+ | cytosol | 1.17.1.2 | T529_RS0105515 [WP_033162620_1] or T529_RS0106605 [WP_033162825_1] | -
Dimethylallyltranstransferase | Dimethylallyl diphosphate + Isopentenyl diphosphate -> Geranyl diphosphate + Diphosphate | cytosol | 2.5.1.1 | T529_RS0101240 [WP_033161795_1] | -
Geranyltranstransferase | Geranyl diphosphate + Isopentenyl diphosphate -> Farnesyl diphosphate + Diphosphate | cytosol | 2.5.1.10 | T529_RS0101240 [WP_033161795_1] | -
Octaprenyl pyrophosphate synthase | Farnesyl diphosphate + 5 Isopentenyl diphosphate -> All-trans-Octaprenyl diphosphate + 5 Diphosphate | cytosol | 2.5.1.90 | - | -
1,4-dihydroxy-2-naphthoate octaprenyltransferase | 1,4-Dihydroxy-2-naphthoate + All-trans-Octaprenyl diphosphate -> 2-Demethylmenaquinone 8 + CO2 + H+ + Diphosphate | cytosol | - | - | -
S-adenosylmethione:2-demethylmenaquinone methyltransferase | 2-Demethylmenaquinone 8 + S-Adenosyl-L-methionine -> S-Adenosyl-L-homocysteine + H+ + Menaquinone 8 | cytosol | - | - | -
Isopentenyl-diphosphate D-isomerase | Isopentenyl diphosphate <-> Dimethylallyl diphosphate | cytosol | 5.3.3.2 | T529_RS0107010 [WP_033162904_1] | -
1-hydroxy-2-methyl-2-(E)-butenyl 4-diphosphate reductase (ipdp) | H+ + 1-hydroxy-2-methyl-2-(E)-butenyl 4-diphosphate + NADH -> H2O + Isopentenyl diphosphate + NAD+ | cytosol | 1.17.1.2 | T529_RS0105515 [WP_033162620_1] or T529_RS0106605 [WP_033162825_1] | -
Biotin synthase | Dethiobiotin + 2 Sulfur <-> Biotin + Hydrogen sulfide | cytosol | 2.8.1.6 | hydE [WP_033162988_1] | -
2,3-dihydroxybenzoylserine hydrolase | 2,3-dihydroxybenzoylserine + H2O -> 2,3-Dihydroxybenzoate + L-Serine | cytosol | - | - | -
2,3-dihydroxybenzoate adenylate synthase | 2,3-Dihydroxybenzoate + ATP + H+ -> (2,3-Dihydroxybenzoyl)adenylate + Diphosphate | cytosol | 2.7.7.58 | - | -
Enterochelin synthase | 3 (2,3-Dihydroxybenzoyl)adenylate + 3 L-seryl-AMP -> 6 AMP + Enterochelin + 6 H+ | cytosol | - | - | -
(L-seryl)adenylate synthase | ATP + H+ + L-Serine <-> Diphosphate + L-seryl-AMP | cytosol | - | T529_RS0110995 [WP_033163656_1] | -
Dihydrofolate synthase | ATP + Dihydropteroate + L-Glutamate -> ADP + 7,8-Dihydrofolate + H+ + Phosphate | cytosol | 6.3.2.17 | T529_RS0104310 [WP_033162393_1] or T529_RS0110445 [WP_033163555_1] | -
Dihydrofolate reductase | 7,8-Dihydrofolate + H+ + NADPH <-> NADP+ + 5,6,7,8-Tetrahydrofolate | cytosol | 1.5.1.3 | T529_RS0106340 [WP_033162779_1] | -
Glutathione oxidoreductase | Oxidized glutathione + H+ + NADPH <-> 2 Reduced glutathione + NADP+ | cytosol | 1.8.1.7 | T529_RS0109770 [WP_033163423_1] | -
GTP cyclohydrolase I | GTP + H2O -> 2-Amino-4-hydroxy-6-(erythro-1,2,3-trihydroxypropyl)dihydropteridine triphosphate + Formate + H+ | cytosol | 3.5.4.16 | - | -
Dihydroneopterin triphosphate pyrophosphatase | 2-Amino-4-hydroxy-6-(erythro-1,2,3-trihydroxypropyl)dihydropteridine triphosphate + H2O -> Dihydroneopterin monophosphate + H+ + Diphosphate | cytosol | 3.6.1.67 | T529_RS0105520 [WP_033162621_1] or T529_RS0110450 [WP_033163556_1] | -
Dihydroneopterin monophosphate dephosphorylase | Dihydroneopterin monophosphate + H2O -> Dihydroneopterin + Phosphate | cytosol | 3.6.1.- | T529_RS0110450 [WP_033163556_1] | -
GTP diphosphokinase | ATP + GTP -> AMP + Guanosine 3'-diphosphate 5'-triphosphate + H+ | cytosol | 2.7.6.5 | T529_RS0100800 [WP_033161706_1] or T529_RS0103980 [WP_033162329_1] | -
Guanosine 3'-diphosphate 5'-triphosphate 3'-diphosphatase | Guanosine 3'-diphosphate 5'-triphosphate + H2O -> GTP + Diphosphate | cytosol | 3.1.7.2 | - | -
Hydroxyethylthiazole kinase | 4-Methyl-5-(2-hydroxyethyl)-thiazole + ATP -> 4-Methyl-5-(2-phosphoethyl)-thiazole + ADP + H+ | cytosol | 2.7.1.50 | thiM [WP_033161935_1] | -
Thiamine-phosphate diphosphorylase | 2-Methyl-4-amino-5-hydroxymethylpyrimidine diphosphate + 4-Methyl-5-(2-phosphoethyl)-thiazole + H+ -> Diphosphate + Thiamin monophosphate | cytosol | 2.5.1.3 | thiE [WP_033161934_1] | -
Thiamine-phosphate kinase | ATP + Thiamin monophosphate -> ADP + Thiamine diphosphate | cytosol | 2.7.4.16 | - | -
Hydroxymethylpyrimidine kinase (ATP) | 4-Amino-5-hydroxymethyl-2-methylpyrimidine + ATP -> 4-Amino-2-methyl-5-phosphomethylpyrimidine + ADP + H+ | cytosol | 2.7.1.49 | thiD [WP_033161933_1] | -
Phosphomethylpyrimidine kinase | 4-Amino-2-methyl-5-phosphomethylpyrimidine + ATP -> 2-Methyl-4-amino-5-hydroxymethylpyrimidine diphosphate + ADP | cytosol | 2.7.4.7 | thiD [WP_033161933_1] | -
3-methyl-2-oxobutanoate hydroxymethyltransferase | 3-Methyl-2-oxobutanoate + H2O + 5,10-Methylenetetrahydrofolate -> 2-Dehydropantoate + 5,6,7,8-Tetrahydrofolate | cytosol | 2.1.2.11 | - | -
2-dehydropantoate 2-reductase | 2-Dehydropantoate + H+ + NADPH -> NADP+ + (R)-Pantoate | cytosol | 1.1.1.169 | ilvC [WP_033162269_1] | -
Pantothenate synthase | Beta-Alanine + ATP + (R)-Pantoate -> AMP + H+ + (R)-Pantothenate + Diphosphate | cytosol | 6.3.2.1 | - | -
Pantothenate kinase | ATP + (R)-Pantothenate -> D-4'-Phosphopantothenate + ADP + H+ | cytosol | 2.7.1.33 | udk [WP_033163516_1] or T529_RS0111645 [WP_033163781_1] | -
Phosphopantothenate-cysteine ligase | D-4'-Phosphopantothenate + CTP + L-Cysteine -> N-((R)-4-Phosphopantothenoyl)-L-cysteine + CMP + H+ + Diphosphate | cytosol | 6.3.2.5 | coaBC [WP_033163780_1] | -
Phosphopantothenoylcysteine decarboxylase | N-((R)-4-Phosphopantothenoyl)-L-cysteine + H+ -> CO2 + Pantetheine 4'-phosphate | cytosol | 4.1.1.36 | coaBC [WP_033163780_1] | -
Pantetheine-phosphate adenylyltransferase | ATP + H+ + Pantetheine 4'-phosphate -> Dephospho-CoA + Diphosphate | cytosol | 2.7.7.3 | WP_033163444.1 | -
Dephospho-CoA kinase | ATP + Dephospho-CoA -> ADP + CoA + H+ | cytosol | 2.7.1.24 | WP_081823071.1 | -
NAD diphosphatase | H2O + NAD+ -> AMP + 2 H+ + NMN | cytosol | 3.6.1.9 | nudC [WP_033162583_1] or ligA [WP_033163440_1] | -
Nicotinamide-nucleotide adenylyltransferase | ATP + H+ + NMN -> NAD+ + Diphosphate | cytosol | 2.7.7.18 | T529_RS0101095 [WP_033161770_1] | -
NAD kinase | ATP + NAD+ -> ADP + H+ + NADP+ | cytosol | 2.7.1.23 | T529_RS0110385 [WP_033163544_1] | -
NADP phosphatase | H2O + NADP+ -> NAD+ + Phosphate | cytosol | 3.1.3.- | - | -
NAD synthase (nh3) | ATP + Deamino-NAD+ + Ammonium -> AMP + H+ + NAD+ + Diphosphate | cytosol | 6.3.1.5 | nadE [WP_033161601_1] | -
Nicotinamidase | H2O + Nicotinamide -> Nicotinate + Ammonium | cytosol | 3.5.1.19 | T529_RS0111685 [WP_033163785_1] | -
Naphthoate synthase | O-Succinylbenzoyl-CoA -> CoA + 1,4-Dihydroxy-2-naphthoate | cytosol | 4.1.3.36 | - | -
Riboflavin kinase | ATP + Riboflavin -> ADP + FMN + H+ | cytosol | 2.7.1.26 | ribF [WP_033161724_1] or T529_RS0103090 [WP_033162163_1] | -
FMN adenylyltransferase | ATP + FMN + H+ -> FAD + Diphosphate | cytosol | 2.7.7.2 | ribF [WP_033161724_1] | -
FMN reductase | FMN + H+ + NADH -> Reduced FMN + NAD+ | cytosol | 1.5.1.42 | T529_RS0101530 [WP_033161856_1] | -
Ribosylnicotinamide kinase | ATP + N Ribosylnicotinamide C11H15N2O5 -> ADP + H+ + NMN | cytosol | 2.7.1.22 | T529_RS0104440 [WP_033162419_1] | -
4-Hydroxy-L-threonine kinase | 4-Hydroxy-L-threonine + ATP -> ADP + H+ + O-Phospho-4-hydroxy-L-threonine | cytosol | 2.7.1 | - | -
4-Hydroxy-L-threonine synthase | H2O + O-Phospho-4-hydroxy-L-threonine -> 4-Hydroxy-L-threonine + Phosphate | cytosol | 4.2.3.1 | thrC [WP_033162071_1] | -
5'-deoxyadenosine nuclosidase | 5'-Deoxyadenosine + H2O -> 5'-deoxyribose + Adenine | cytosol | - | - | -
Biotin synthase | [2Fe-2S] iron-sulfur cluster + S-Adenosyl-L-methionine + Dethiobiotin -> [2Fe-1S] desulfurated iron-sulfur cluster + Biotin + 5'-Deoxyadenosine + H+ + L-Methionine | cytosol | - | - | -
ISC [2Fe-2S] regeneration | [2Fe-1S] desulfurated iron-sulfur cluster + IscS with bound sulfur + IscU scaffold protein -> 4 H+ + IscS sulfur acceptor protein + IscU with bound [2Fe-2S] cluster | cytosol | - | T529_RS0105645 [WP_033162645_1] and sufU [WP_033162801_1] | -
ISC Cysteine desulfuration | L-Cysteine + IscS sulfur acceptor protein -> L-Alanine + IscS with bound sulfur | cytosol | - | T529_RS0105645 [WP_033162645_1] | -
ISC [2Fe-2S] Transfer | 4 H+ + IscU with bound [2Fe-2S] cluster -> [2Fe-2S] iron-sulfur cluster + IscU scaffold protein | cytosol | - | - | -
Pyridoxine 5-phosphate phosphatase | H2O + Pyridoxine 5'-phosphate -> Phosphate + Pyridoxine | cytosol | 3.1.3.74 | T529_RS0108665 [WP_033163216_1] | -
Pyridoxine kinase | ATP + Pyridoxine -> ADP + H+ + Pyridoxine 5'-phosphate | cytosol | 2.7.1.35 | - | -

Subsystem: Cofactor and Prosthetic Group Biosynthesis